Mycolic acid biosynthesis - Acidipropionibacterium acidipropionici ATCC 4875
KEGG pathway pbo00074
Organism: Acidipropionibacterium acidipropionici ATCC 4875 (Prokaryotes > Bacteria > Actinomycetota > Acidipropionibacterium)
The steps and any description are KEGG's general ones. This genome's genes are matched to them by orthology.
Class: Metabolism > Lipid metabolism

## Reactions
  Acetyl-CoA => Malonyl-CoA. ATP + Acetyl-CoA + HCO3- <=> ADP + Orthophosphate + Malonyl-CoA (R00742, EC 6.4.1.2). Catalysed by acetyl-CoA/propionyl-CoA/long-chain acyl-CoA carboxylase, biotin carboxylase, biotin carboxyl carrier protein: PACID_24270.
  Malonyl-CoA + Acyl-carrier protein => Malonyl-[acyl-carrier protein]. Malonyl-CoA + Acyl-carrier protein <=> CoA + Malonyl-[acyl-carrier protein] (R01626, EC 2.3.1.39). Catalysed by [acyl-carrier-protein] S-malonyltransferase: PACID_14980.
  Long-chain trans-2-enoyl-[acyl-carrier protein] => Long-chain acyl-[acyl-carrier protein]. Long-chain acyl-[acyl-carrier protein] + NAD+ <=> Long-chain trans-2-enoyl-[acyl-carrier protein] + NADH + H+ (R13261, EC 1.3.1.118). Catalysed by meromycolic acid enoyl-[acyl-carrier protein] reductase: PACID_22300.
  Very-long-chain trans-2-enoyl-[acyl-carrier protein] => Very-long-chain acyl-[acyl-carrier protein]. Very-long-chain acyl-[acyl-carrier protein] + NAD+ <=> Very-long-chain trans-2-enoyl-[acyl-carrier protein] + NADH + H+ (R13265, EC 1.3.1.118). Catalysed by meromycolic acid enoyl-[acyl-carrier protein] reductase: PACID_22300.
  Ultra-long-chain mono-unsaturated trans-2-enoyl-[acyl-carrier protein] => Ultra-long-chain mono-unsaturated acyl-[acyl-carrier protein]. Ultra-long-chain mono-unsaturated acyl-[acyl-carrier protein] + NAD+ <=> Ultra-long-chain mono-unsaturated trans-2-enoyl-[acyl-carrier protein] + NADH + H+ (R13269, EC 1.3.1.118). Catalysed by meromycolic acid enoyl-[acyl-carrier protein] reductase: PACID_22300.
  Ultra-long-chain di-unsaturated trans-2-enoyl-[acyl-carrier protein] => Ultra-long-chain di-unsaturated acyl-[acyl-carrier protein]. Ultra-long-chain di-unsaturated acyl-[acyl-carrier protein] + NAD+ <=> Ultra-long-chain di-unsaturated trans-2-enoyl-[acyl-carrier protein] + NADH + H+ (R13273, EC 1.3.1.118). Catalysed by meromycolic acid enoyl-[acyl-carrier protein] reductase: PACID_22300.
  Very-long-chain acyl-CoA => Very-long-chain alpha-carboxyacyl-CoA. ATP + Very-long-chain acyl-CoA + HCO3- <=> ADP + Orthophosphate + Very-long-chain alpha-carboxyacyl-CoA (R13256, EC 6.4.1.-). Catalysed by acetyl-CoA/propionyl-CoA/long-chain acyl-CoA carboxylase, biotin carboxylase, biotin carboxyl carrier protein: PACID_24270; propionyl-CoA/long-chain acyl-CoA carboxylase carboxyl transferase subunit: PACID_24180.
  Apo-[acyl-carrier protein] => Acyl-carrier protein. CoA + Apo-[acyl-carrier protein] <=> Adenosine 3',5'-bisphosphate + Acyl-carrier protein (R01625, EC 2.7.8.7). Catalysed by holo-[acyl-carrier protein] synthase: acpS (PACID_25090).

## Other genes on the map
  acpP (PACID_14960): Acyl carrier protein [K02078]
